AMP biosynthesis via salvage pathway in Neolentinus lepideus HHB14362 ss-1

Class: Purine metabolism. Proteins placed by automatic annotation (unreviewed entries).

Sub-pathway: AMP from adenine
Step 1 of 1: adenine phosphoribosyltransferase (EC 2.4.2.7). Genes: NEOLEDRAFT_1163171 (A0A165RYV9)
  AMP + diphosphate = 5-phospho-alpha-D-ribose 1-diphosphate + adenine [RHEA:16609]

Sub-pathway: AMP from adenosine
Step 1 of 1: adenosine kinase (EC 2.7.1.20). Genes: NEOLEDRAFT_1060278 (A0A165U192)
  adenosine + ATP = AMP + ADP + H(+) [RHEA:20824]
